# External stimuli response > symbiont > lipid biosynthesis

Organism: Lotus japonicus
Source: MapMan bin assignment (MapMan store resource 543)

External stimuli response > symbiont > lipid biosynthesis > glycerol-3-phosphate acyl transferase (RAM2) (1):
lotjagi6g1v0017400

Identifier: 26.10.3
Parent bin: External stimuli response > symbiont
Child terms with annotated genes: External stimuli response > symbiont > lipid biosynthesis > glycerol-3-phosphate acyl transferase (RAM2) (1)
